# Cornified envelope formation - Paramecium tetraurelia
KEGG pathway ptm04382
Organism: Paramecium tetraurelia (Eukaryotes > Protists > Alveolates > Ciliates)
Projected from a reference pathway through KEGG orthologs, so not all of it need apply to this organism.
Class: Organismal Systems > Development and regeneration

[Genes]
  GSPATT00000061001: hypothetical protein [K04382; EC 3.1.3.16]
  GSPATT00001010001: hypothetical protein [K04382; EC 3.1.3.16]
  GSPATT00002246001: hypothetical protein [K04382; EC 3.1.3.16]
  GSPATT00003423001: hypothetical protein [K04382; EC 3.1.3.16]
  GSPATT00006429001: hypothetical protein [K04382; EC 3.1.3.16]
  GSPATT00006706001: hypothetical protein [K04382; EC 3.1.3.16]
  GSPATT00008828001: hypothetical protein [K04382; EC 3.1.3.16]
  GSPATT00009733001: hypothetical protein [K04382; EC 3.1.3.16]
  GSPATT00011464001: hypothetical protein [K04382; EC 3.1.3.16]
  GSPATT00016101001: hypothetical protein [K04382; EC 3.1.3.16]
  GSPATT00030387001: hypothetical protein [K04382; EC 3.1.3.16]
  GSPATT00032884001: hypothetical protein [K04382; EC 3.1.3.16]
  GSPATT00032885001: hypothetical protein [K04382; EC 3.1.3.16]
  PTMB.417c: Serine/threonine protein phosphatase PP2A catalytic subunit [K04382; EC 3.1.3.16]
  GSPATT00001147001: hypothetical protein [K03456]
  GSPATT00002874001: hypothetical protein [K03456]
  GSPATT00002953001: hypothetical protein [K03456]
  GSPATT00004660001: hypothetical protein [K03456]
  GSPATT00010593001: hypothetical protein [K03456]
  GSPATT00016363001: hypothetical protein [K03456]
  GSPATT00019625001: hypothetical protein [K03456]
  GSPATT00022726001: hypothetical protein [K03456]
  GSPATT00028318001: hypothetical protein [K03456]
  GSPATT00029690001: hypothetical protein [K03456]
  GSPATT00031941001: hypothetical protein [K03456]
  GSPATT00033750001: hypothetical protein [K03456]
  GSPATT00035759001: hypothetical protein [K03456]
  GSPATT00014083001: hypothetical protein [K04354]
  GSPATT00025429001: hypothetical protein [K04354]
  GSPATT00028014001: hypothetical protein [K04354]
  GSPATT00031606001: hypothetical protein [K04354]
  GSPATT00000343001: hypothetical protein [K11583]
  GSPATT00000786001: hypothetical protein [K11583]
  GSPATT00007128001: hypothetical protein [K11583]
  GSPATT00008604001: hypothetical protein [K11583]
  GSPATT00016538001: hypothetical protein [K11583]
  PTMB.180c: Phosphatase regulatory subunit [K11583]
  GSPATT00005308001: hypothetical protein [K11584]
  GSPATT00009114001: hypothetical protein [K11584]
  GSPATT00025151001: hypothetical protein [K11584]
  GSPATT00002029001: hypothetical protein [K01745; EC 4.3.1.3]
  GSPATT00017547001: hypothetical protein [K01745; EC 4.3.1.3]
  GSPATT00018035001: hypothetical protein [K01745; EC 4.3.1.3]
